# Protein biosynthesis > cytosolic ribosome > small subunit (SSU) > SSU processome > pre-40S subunit nuclear export

Organism: Chondrus crispus
Source: MapMan bin assignment (Mercator4 X4, Ensembl Plants 39)

Protein biosynthesis > cytosolic ribosome > small subunit (SSU) > SSU processome > pre-40S subunit nuclear export > Ltv1 export factor (1):
CHC_T00005103001

Protein biosynthesis > cytosolic ribosome > small subunit (SSU) > SSU processome > pre-40S subunit nuclear export > Rio2 kinase (1):
CHC_T00000519001

Identifier: 17.1.2.2.22
Parent bin: Protein biosynthesis > cytosolic ribosome > small subunit (SSU) > SSU processome
Child terms with annotated genes: Protein biosynthesis > cytosolic ribosome > small subunit (SSU) > SSU processome > pre-40S subunit nuclear export > Ltv1 export factor (1); Protein biosynthesis > cytosolic ribosome > small subunit (SSU) > SSU processome > pre-40S subunit nuclear export > Rio2 kinase (1)
